A KEGG organism pathway
Organism: Desulfosporosinus acidiphilus (Prokaryotes > Bacteria > Clostridia > Desulfosporosinus)
Genes are placed on KEGG's reference pathway by orthology. The organism may not use every step.

Reaction sequence 1:
1) L-Aspartate => 4-Phospho-L-aspartate. ATP + L-Aspartate <=> ADP + 4-Phospho-L-aspartate (R00480, EC 2.7.2.4). Catalysed by aspartate kinase: Desaci_3527, Desaci_1157.
2) 4-Phospho-L-aspartate => L-Aspartate 4-semialdehyde. L-Aspartate 4-semialdehyde + Orthophosphate + NADP+ <=> 4-Phospho-L-aspartate + NADPH + H+ (R02291, EC 1.2.1.11). Catalysed by aspartate-semialdehyde dehydrogenase: Desaci_3528.
3) L-Aspartate 4-semialdehyde => (2S,4S)-4-Hydroxy-2,3,4,5-tetrahydrodipicolinate. L-Aspartate 4-semialdehyde + Pyruvate <=> (2S,4S)-4-Hydroxy-2,3,4,5-tetrahydrodipicolinate + H2O (R10147, EC 4.3.3.7). Catalysed by 4-hydroxy-tetrahydrodipicolinate synthase: Desaci_3526, Desaci_1902.
4) (2S,4S)-4-Hydroxy-2,3,4,5-tetrahydrodipicolinate => 2,3,4,5-Tetrahydrodipicolinate. 2,3,4,5-Tetrahydrodipicolinate + NAD+ + H2O <=> (2S,4S)-4-Hydroxy-2,3,4,5-tetrahydrodipicolinate + NADH + H+ (R04198, EC 1.17.1.8). Catalysed by 4-hydroxy-tetrahydrodipicolinate reductase: Desaci_3531. Alternatively: 2,3,4,5-Tetrahydrodipicolinate + NADP+ + H2O <=> (2S,4S)-4-Hydroxy-2,3,4,5-tetrahydrodipicolinate + NADPH + H+ (R04199, EC 1.17.1.8). Catalysed by 4-hydroxy-tetrahydrodipicolinate reductase: Desaci_3531.
5) 2,3,4,5-Tetrahydrodipicolinate <=> LL-2,6-Diaminoheptanedioate. LL-2,6-Diaminoheptanedioate + 2-Oxoglutarate <=> 2,3,4,5-Tetrahydrodipicolinate + L-Glutamate + H2O (R07613, EC 2.6.1.83). Catalysed by LL-diaminopimelate aminotransferase: Desaci_0766, Desaci_2203.
6) LL-2,6-Diaminoheptanedioate <=> meso-2,6-Diaminoheptanedioate (R02735, EC 5.1.1.7). Catalysed by diaminopimelate epimerase: Desaci_3700.
7) meso-2,6-Diaminoheptanedioate => L-Lysine. meso-2,6-Diaminoheptanedioate <=> L-Lysine + CO2 (R00451, EC 4.1.1.20). Catalysed by diaminopimelate decarboxylase: Desaci_3297.

Reaction sequence 2 (genes listed for only part of it):
1) L-Aspartate => 4-Phospho-L-aspartate. Reaction R00480 (Desaci_3527, Desaci_1157), as in step 1 of reaction sequence 1.
2) 4-Phospho-L-aspartate => L-Aspartate 4-semialdehyde. Reaction R02291 (Desaci_3528), as in step 2 of reaction sequence 1.
3) L-Aspartate 4-semialdehyde => (2S,4S)-4-Hydroxy-2,3,4,5-tetrahydrodipicolinate. Reaction R10147 (Desaci_3526, Desaci_1902), as in step 3 of reaction sequence 1.
4) (2S,4S)-4-Hydroxy-2,3,4,5-tetrahydrodipicolinate => 2,3,4,5-Tetrahydrodipicolinate. Reaction R04198 (Desaci_3531), as in step 4 of reaction sequence 1. Alternatively: Reaction R04199 (Desaci_3531), as in step 4 of reaction sequence 1.
5) 2,3,4,5-Tetrahydrodipicolinate => N-Succinyl-2-L-amino-6-oxoheptanedioate. Reaction R04365. No gene is listed for this step.
6) N-Succinyl-2-L-amino-6-oxoheptanedioate <=> N-Succinyl-LL-2,6-diaminoheptanedioate. N-Succinyl-LL-2,6-diaminoheptanedioate + 2-Oxoglutarate <=> N-Succinyl-2-L-amino-6-oxoheptanedioate + L-Glutamate (R04475, EC 2.6.1.17). Catalysed by acetylornithine/N-succinyldiaminopimelate aminotransferase: Desaci_0531.
7) N-Succinyl-LL-2,6-diaminoheptanedioate => LL-2,6-Diaminoheptanedioate. N-Succinyl-LL-2,6-diaminoheptanedioate + H2O <=> Succinate + LL-2,6-Diaminoheptanedioate (R02734, EC 3.5.1.18). Catalysed by succinyl-diaminopimelate desuccinylase: Desaci_2165, Desaci_2941.
8) LL-2,6-Diaminoheptanedioate <=> meso-2,6-Diaminoheptanedioate. Reaction R02735 (Desaci_3700), as in step 6 of reaction sequence 1.
9) meso-2,6-Diaminoheptanedioate => L-Lysine. Reaction R00451 (Desaci_3297), as in step 7 of reaction sequence 1.

Further reactions:
- 2-Oxoadipate <=> L-2-Aminoadipate. L-2-Aminoadipate + 2-Oxoglutarate <=> 2-Oxoadipate + L-Glutamate (R01939, EC 2.6.1.39). Catalysed by 2-aminoadipate transaminase: Desaci_2416, Desaci_2194.
- meso-2,6-Diaminoheptanedioate => UDP-N-acetylmuramoyl-L-alanyl-gamma-D-glutamyl-meso-2,6-diaminopimelate. ATP + UDP-N-acetylmuramoyl-L-alanyl-D-glutamate + meso-2,6-Diaminoheptanedioate <=> ADP + Orthophosphate + UDP-N-acetylmuramoyl-L-alanyl-gamma-D-glutamyl-meso-2,6-diaminopimelate (R02788, EC 6.3.2.13). Catalysed by UDP-N-acetylmuramoyl-L-alanyl-D-glutamate--2,6-diaminopimelate ligase: Desaci_3762.
- UDP-N-acetylmuramoyl-L-alanyl-gamma-D-glutamyl-meso-2,6-diaminopimelate => UDP-N-acetylmuramoyl-L-alanyl-D-glutamyl-6-carboxy-L-lysyl-D-alanyl-D-alanine. ATP + UDP-N-acetylmuramoyl-L-alanyl-gamma-D-glutamyl-meso-2,6-diaminopimelate + D-Alanyl-D-alanine <=> ADP + Orthophosphate + UDP-N-acetylmuramoyl-L-alanyl-D-glutamyl-6-carboxy-L-lysyl-D-alanyl-D-alanine (R04617, EC 6.3.2.10). Catalysed by UDP-N-acetylmuramoyl-tripeptide--D-alanyl-D-alanine ligase: Desaci_3761.
- L-Homoserine <=> L-Aspartate 4-semialdehyde. L-Homoserine + NAD+ <=> L-Aspartate 4-semialdehyde + NADH + H+ (R01773, EC 1.1.1.3). Catalysed by homoserine dehydrogenase: Desaci_3256.
- L-Homoserine <=> L-Aspartate 4-semialdehyde. L-Homoserine + NADP+ <=> L-Aspartate 4-semialdehyde + NADPH + H+ (R01775, EC 1.1.1.3). Catalysed by homoserine dehydrogenase: Desaci_3256.

Compounds on the reference map, across all species:
Acetyl-CoA; 2-Oxoglutarate; L-Lysine; L-Aspartate; L-Homoserine; 2-Oxoadipate; L-Aspartate 4-semialdehyde; N6-(L-1,3-Dicarboxypropyl)-L-lysine; LL-2,6-Diaminoheptanedioate; meso-2,6-Diaminoheptanedioate; L-2-Aminoadipate; (R)-2-Hydroxybutane-1,2,4-tricarboxylate; 4-Phospho-L-aspartate; L-2-Amino-6-oxoheptanedioate; 2,3,4,5-Tetrahydrodipicolinate; (Z)-But-1-ene-1,2,4-tricarboxylate; L-2-Aminoadipate 6-semialdehyde; N6-Acetyl-LL-2,6-diaminoheptanedioate; N-Succinyl-LL-2,6-diaminoheptanedioate; N-Succinyl-2-L-amino-6-oxoheptanedioate; UDP-N-acetylmuramoyl-L-alanyl-gamma-D-glutamyl-meso-2,6-diaminopimelate; UDP-N-acetylmuramoyl-L-alanyl-D-glutamyl-6-carboxy-L-lysyl-D-alanyl-D-alanine; alpha-Aminoadipoyl-S-acyl enzyme; N-Acetyl-L-2-amino-6-oxopimelate; L-2-Aminoadipate adenylate; Homoisocitrate; L-Pyrrolysine; LysW-gamma-L-alpha-aminoadipate; LysW-gamma-L-alpha-aminoadipyl 6-phosphate; LysW-gamma-L-alpha-aminoadipate 6-semialdehyde; LysW-gamma-L-lysine; (2S,4S)-4-Hydroxy-2,3,4,5-tetrahydrodipicolinate; (2R,3R)-3-Methylornithine; (2R,3R)-3-Methylornithinyl-N6-lysine; (2R,3R)-3-Methylglutamyl-5-semialdehyde-N6-lysine

This pathway is Lysine biosynthesis - Desulfosporosinus acidiphilus.
KEGG pathway dai00300
Class: Metabolism > Amino acid metabolism

Modules complete in this genome:
- Lysine biosynthesis, DAP aminotransferase pathway, aspartate => lysine (M00527)

Related pathways:
- Glycolysis / Gluconeogenesis; Citrate cycle (TCA cycle); Alanine, aspartate and glutamate metabolism; Glycine, serine and threonine metabolism; Lysine degradation; Peptidoglycan biosynthesis; Pyruvate metabolism
